AGORA2 Bifidobacterium pseudocatenulatum ERR1022356: genome-scale metabolic model of Bifidobacterium pseudocatenulatum ERR1022356 (version 2.01)
AGORA2 reconstructs the metabolism of human-associated microbes: drafts from KBase/ModelSEED refined with the DEMETER pipeline (Heinken et al. 2023, PMID 36658342).

The model has 995 reactions, 904 metabolites and 523 genes. Metabolites by compartment: cytosol 775, extracellular space 129.

Subsystems (reactions, genes):
- Exchange/demand reaction: 141, 101
- Transport, extracellular: 132, 76
- Glycerophospholipid metabolism: 111, 10
- Fatty acid synthesis: 97, 5
- Nucleotide interconversion: 39, 23
- Cell wall biosynthesis: 35, 18
- Starch and sucrose metabolism: 24, 14
- Valine, leucine, and isoleucine metabolism: 20, 11
- Folate metabolism: 20, 12
- Pentose phosphate pathway: 20, 18
- Glycolysis/gluconeogenesis: 19, 17
- Ubiquinone and other terpenoid-quinone biosynthesis: 18, 0
- Peptide metabolism: 18, 3
- Methionine and cysteine metabolism: 14, 13
- Glycine, serine, alanine, and threonine metabolism: 14, 15
- Pyruvate metabolism: 13, 13
- Citric acid cycle: 13, 6
- Terpenoid backbone biosynthesis: 13, 7
- Arginine and proline metabolism: 12, 10
- Pyrimidine synthesis: 12, 19
- Aminosugar metabolism: 11, 12
- Purine synthesis: 11, 10
- NAD metabolism: 11, 8
- Vitamin B12 metabolism: 10, 0
- Thiamine metabolism: 10, 9
- Plant polysaccharide degradation: 10, 7
- Phenylalanine metabolism: 10, 10
- Histidine metabolism: 9, 9
- CoA synthesis: 8, 8
- Lysine metabolism: 8, 5
- Vitamin B6 metabolism: 7, 6
- Tryptophan metabolism: 7, 6
- Heme synthesis: 7, 1
- Fructose and mannose metabolism: 7, 7
- Urea cycle: 6, 3
- Alanine and aspartate metabolism: 6, 6
- Galactose metabolism: 6, 17
- Vitamin B2 metabolism: 5, 4
- Glutamate metabolism: 5, 7
- Propanoate metabolism: 4, 7
- Nucleotide salvage pathway: 4, 3
- Glutathione metabolism: 4, 3
- Inositol phosphate metabolism: 4, 2
- Purine catabolism: 3, 7
- Pentose and glucuronate interconversions: 3, 3
- Reactions with no subsystem: 3, 6
- Pyrimidine catabolism: 3, 2
- Cholesterol metabolism: 3, 1
- Tyrosine metabolism: 3, 5
- Unassigned: 3, 2
- Fatty acid oxidation: 2, 0
- Nucleotide sugar metabolism: 2, 3
- Lipopolysaccharide biosynthesis: 2, 3
- tRNA Charging: 2, 1
- Glyoxylate and dicarboxylate metabolism: 2, 2
- Aminobenzoate degradation: 1, 1
- Biotin metabolism: 1, 1
- Benzoate degradation: 1, 1
- Tetrahydrobiopterin metabolism: 1, 1
- Miscellaneous: 1, 1
- Oxidative phosphorylation: 1, 1
- Lipoate metabolism: 1, 1
- ROS detoxification: 1, 1
- Sulfur metabolism: 1, 1